Protein sumoylation in Bos mutus

Class: Protein modification. Proteins placed by automatic annotation (unreviewed entries).

Member. Genes: E5288_WYG007138 (A0A6B0QQH2)
  a ganglioside GQ1c (d18:1(4E)) + CMP-N-acetyl-beta-neuraminate = a ganglioside GP1c (d18:1(4E)) + CMP + H(+) [RHEA:47592]
Other members. Genes: E5288_WYG017236 (L8HRM2), E5288_WYG014620 (A0A6B0R080), E5288_WYG014483 (A0A6B0R517), E5288_WYG002378 (A0A6B0R7R3), E5288_WYG004508 (A0A6B0RNK4), E5288_WYG008750 (A0A6B0S6L5)
